Phosphonate and phosphinate metabolism - Paracoccus zhejiangensis
KEGG pathway pzh00440
Organism: Paracoccus zhejiangensis (Prokaryotes > Bacteria > Alphaproteobacteria > Paracoccus)
Projected from a reference pathway through KEGG orthologs, so not all of it need apply to this organism.
Class: Metabolism > Metabolism of other amino acids

Reactions
Phosphonoacetaldehyde => Phosphonoacetate. Phosphonoacetaldehyde + NAD+ + H2O <=> Phosphonoacetate + NADH + H+ (R04251, EC 1.2.1.-). Catalysed by phosphonoacetaldehyde dehydrogenase: phnY (CX676_16680).
Phosphonoacetate => Acetate. Phosphonoacetate + H2O <=> Acetate + Orthophosphate (R00318, EC 3.11.1.2). Catalysed by phosphonoacetate hydrolase: phnA (CX676_16685).
alpha-D-Ribose 1,2-cyclic phosphate 5-phosphate => D-Ribose 1,5-bisphosphate. alpha-D-Ribose 1,2-cyclic phosphate 5-phosphate + H2O <=> D-Ribose 1,5-bisphosphate (R10205, EC 3.1.4.55). Catalysed by phosphoribosyl 1,2-cyclic phosphate phosphodiesterase: CX676_02115.
2-Aminoethylphosphonate => Phosphonoacetaldehyde. 2-Aminoethylphosphonate + Pyruvate <=> Phosphonoacetaldehyde + L-Alanine (R04152, EC 2.6.1.37). Catalysed by 2-aminoethylphosphonate-pyruvate transaminase: CX676_16690.
